L-phenylalanine biosynthesis II

Organism: Oryza rufipogon
Source: OrufipogonCyc enzyme list, placed on PMN pathways by enzyme name (computationally predicted pathway/genome database)

Identifier: PWY-3462
Pathway class: L-phenylalanine Biosynthesis
Part of: superpathway of L-phenylalanine and L-tyrosine biosynthesis
Evidence in the reference record: computational

Summary (from the reference record of this pathway):
The three aromatic amino acids, tryptophan, tyrosine, and phenylalanine, derived from the common precursor chorismate, are not only constituents of proteins but also precursors of many secondary metabolites found in plants. There are two possible routes to synthesize phenylalanine from the intermediate prephenate: via arogenate by the activity of prephenate aminotransferase or via phenylpyruvate by the activity of prephenate dehydratase. The phenylpyruvate route has been confirmed in many microorganisms including E.coli and yeast. However, compiling evidence suggests that many plants employ the arogenate route. There is so far no evidence for the phenylpyruvate route in plants. Prephenate dehydratase has never been detected in any plants. Yet, the two alternative routes have been reported co-exist in many microorganisms. Arogenate is the branch-point and the immediate precursor for the synthesis of both tyrosine and phenylalanine. Arogenate dehydratase is the key enzyme channeling arogenate towards phenylalanine synthesis. Its activity is strongly feedback inhibited by phenylalanine.

Reactions in order:
1. chorismate => prephenate (EC 5.4.99.5; CHORISMATEMUT-RXN)
   enzyme: chorismate mutase, encoded by ORUFI12G18610, ORUFI01G35210, ORUFI08G18110, ORUFI02G06260
2. prephenate + L-glutamate <=> L-arogenate + 2-oxoglutarate (EC 2.6.1.79; PREPHENATE-TRANSAMINE-RXN)
   no enzyme is linked to this step in the database
3. H+ + L-arogenate => CO2 + H2O + L-phenylalanine (EC 4.2.1.91; CARBOXYCYCLOHEXADIENYL-DEHYDRATASE-RXN)
   enzyme: arogenate dehydratase, encoded by ORUFI02G17260, ORUFI09G21470, ORUFI04G12770, ORUFI10G17290, ORUFI04G29320, ORUFI01G20400, ORUFI07G16470, ORUFI08G16290

Genes (12): ORUFI12G18610, ORUFI01G35210, ORUFI08G18110, ORUFI02G06260, ORUFI02G17260, ORUFI09G21470, ORUFI04G12770, ORUFI10G17290, ORUFI04G29320, ORUFI01G20400, ORUFI07G16470, ORUFI08G16290
